A KEGG organism pathway
Organism: Fenollaria massiliensis (Prokaryotes > Bacteria > Clostridia > Fenollaria)
Genes are placed on KEGG's reference pathway by orthology. The organism may not use every step.
Only part of this genome's gene assignments is listed here.

Reactions:
L-Methionine => S-Adenosyl-L-methionine. Orthophosphate + Diphosphate + S-Adenosyl-L-methionine <=> ATP + L-Methionine + H2O (R00177, EC 2.5.1.6). Catalysed by S-adenosylmethionine synthetase: metK (M1R53_06545).
5'-Methylthioadenosine => S-Methyl-5-thio-D-ribose 1-phosphate. 5'-Methylthioadenosine + Orthophosphate <=> Adenine + S-Methyl-5-thio-D-ribose 1-phosphate (R01402, EC 2.4.2.28). Catalysed by purine-nucleoside/S-methyl-5'-thioadenosine phosphorylase / adenosine deaminase: pgeF (M1R53_06910).
S-Methyl-5-thio-D-ribose 1-phosphate <=> S-Methyl-5-thio-D-ribulose 1-phosphate (R04420, EC 5.3.1.23). Catalysed by methylthioribose-1-phosphate isomerase: M1R53_06185.
L-Cystathionine => L-Homocysteine. L-Cystathionine + H2O <=> L-Homocysteine + Ammonia + Pyruvate (R01286, EC 4.4.1.13). Catalysed by cysteine-S-conjugate beta-lyase: M1R53_04640.
L-Homocysteine => L-Methionine. 5-Methyltetrahydropteroyltri-L-glutamate + L-Homocysteine <=> Tetrahydropteroyltri-L-glutamate + L-Methionine (R04405, EC 2.1.1.14). Catalysed by 5-methyltetrahydropteroyltriglutamate--homocysteine methyltransferase: M1R53_00860.
5'-Methylthioadenosine => 5'-S-Methyl-5'-thioinosine. 5'-Methylthioadenosine + H2O <=> 5'-S-Methyl-5'-thioinosine + Ammonia (R09660, EC 3.5.4.31). Catalysed by 5-methylthioadenosine/S-adenosylhomocysteine deaminase: M1R53_03495.
5'-S-Methyl-5'-thioinosine => S-Methyl-5-thio-D-ribose 1-phosphate. 5'-S-Methyl-5'-thioinosine + Orthophosphate <=> Hypoxanthine + S-Methyl-5-thio-D-ribose 1-phosphate (R09668, EC 2.4.2.44). Catalysed by 5'-methylthioinosine phosphorylase: M1R53_02050.
S-Inosyl-L-homocysteine => S-Adenosyl-L-homocysteine. S-Adenosyl-L-homocysteine + H2O <=> S-Inosyl-L-homocysteine + Ammonia (R00193, EC 3.5.4.28). Catalysed by 5-methylthioadenosine/S-adenosylhomocysteine deaminase: M1R53_03495.
(S)-2-Aminobutanoate => gamma-L-Glutamyl-L-2-aminobutyrate. ATP + L-Glutamate + (S)-2-Aminobutanoate <=> ADP + Orthophosphate + gamma-L-Glutamyl-L-2-aminobutyrate (R10993, EC 6.3.2.2). Catalysed by glutamate---cysteine ligase: M1R53_01185.
L-Cysteine <=> Pyruvate. L-Cysteine + H2O <=> Hydrogen sulfide + Pyruvate + Ammonia (R00782, EC 4.4.1.13). Catalysed by cysteine-S-conjugate beta-lyase: M1R53_04640.
L-Cystine => Thiocysteine. L-Cystine + H2O <=> Pyruvate + Ammonia + Thiocysteine (R02408, EC 4.4.1.13). Catalysed by cysteine-S-conjugate beta-lyase: M1R53_04640.
L-Serine => Dehydroalanine. L-Serine <=> Dehydroalanine + H2O (R00590, EC 4.3.1.17). Catalysed by L-serine dehydratase: sdaAA (M1R53_03445), sdaAB (M1R53_03450).
L-Methionine S-oxide => L-Methionine. L-Methionine + Thioredoxin disulfide + H2O <=> L-Methionine S-oxide + Thioredoxin (R02025, EC 1.8.4.14). Catalysed by L-methionine (R)-S-oxide reductase: M1R53_06275.

The pathway described above: Cysteine and methionine metabolism - Fenollaria massiliensis
KEGG pathway fms00270
Class: Metabolism > Amino acid metabolism

Cysteine and methionine are sulfur-containing amino acids. Cysteine is synthesized from serine through different pathways in different organism groups. In bacteria and plants, cysteine is converted from serine (via acetylserine) by transfer of hydrogen sulfide. In animals, methionine-derived homocysteine is used as sulfur source and its condensation product with serine (cystathionine) is converted to cysteine. Cysteine is metabolized to pyruvate in multiple routes. Methionine is an essential amino acid, which animals cannot synthesize. In bacteria and plants, methionine is synthesized from aspartate. S-Adenosylmethionine (SAM), synthesized from methionine and ATP, is a methyl group donor in many important transfer reactions including DNA methylation for regulation of gene expression. SAM may also be used to regenerate methionine in the methionine salvage pathway.
